EMBL GEMs Microbacterium luticocti DSM 19459: Phosphate and sulfur
Organism: Microbacterium luticocti DSM 19459
3 reactions and 1 gene.
The model file names no subsystems; reactions are grouped by the subsystem or pathway that their identifiers have in BiGG, VMH, KEGG or MetaCyc, so a group may be only a fragment of its pathway.

1. FmnRD dependent monooxygenase  methanesulfonate (FDMO_1)
   Methanesulfonate + O2 + Flavin mononucleotide reduced => Formaldehyde + FMN + H+ + H2O + Sulfite  (cytosol)
   Genes: WP_036283731.1

2. FMN dependent monooxygenase  hexanesulfonate (FDMO3_1)
   O2 + Flavin mononucleotide reduced + Hexanesulfonate => FMN + H+ + H2O + Sulfite + Hexanal  (cytosol)
   Genes: WP_036283731.1

3. FMN dependent monooxygenase  taurine (FDMO4_1)
   O2 + Taurine + Flavin mononucleotide reduced => FMN + H+ + H2O + Sulfite + Aminoacetaldehyde  (cytosol)
   Genes: WP_036283731.1